Organism: Mus musculus
Source: Rat Genome Database disease ontology annotations
Evidence codes: ISO sequence orthology

Genes annotated directly (1):
- Smo (smoothened, frizzled class receptor): ISO from CTD; ISO from OMIM; ISO from ClinVar PMID:25741868

Disease: Winter Shortland Temple Syndrome
Identifier: DOID:9007790
Synonyms: asymmetric craniofacial malformations with polysyndactyly and abnormal skin and gut development; CRJS; Curry Jones syndrome
Parent terms: is a syndactyly; is a syndrome; is a Skin Abnormalities; is a Craniofacial Abnormalities
